Organism: Rattus norvegicus (translated from human by orthology)

Regulation collected from pathway and interaction resources:
1. Signalling regulators without a cited paper, each acts on [this gene product]: Cdk2 [PhosphoSite, iPTMnet]
2. Atf4 (Cyclic AMP-dependent transcription factor ATF-4) induces transcription of [this gene product] [SIGNOR; PMID 33384352]

Target: Aars2
Identifier: A0A0H2UHV7